Archaella in Actinocatenispora sera NBRC 101916

Genome GCF_018324685.1 (Actinomycetota); 1 of 14 orthologous groups present.

- AbfR1, Transcriptional regulator of archaellar biosynthesis/biofilm formation AfbR (COG3355): Asera_RS11245 (WP_051802960.1, 420 aa)
Not found in this genome: ArlA (COG1681), ArlJ (COG1955), ArlH (COG2874), ArlD (COG3351), ArlC (COG3352), ArlF (COG3353), ArlG (COG3354), ArnR (COG4742), ArlK (COG6082), ArlX (COG6090), CheF (COG2469), EarA (COG3373), TbsP (COG6084)
